Malonyl-CoA biosynthesis in Flavobacterium sinopsychrotolerans

Class: Lipid metabolism. Proteins placed by automatic annotation (unreviewed entries).

Sub-pathway: malonyl-CoA from acetyl-CoA
Step 1 of 1: biotin carboxylase (EC 6.3.4.14). Genes: SAMN04487942_0846 (A0A1H8J3F3)
  N(6)-biotinyl-L-lysyl-[protein] + hydrogencarbonate + ATP = N(6)-carboxybiotinyl-L-lysyl-[protein] + ADP + phosphate + H(+) [RHEA:13501]
Step 1 of 1: acetyl-CoA carboxytransferase (EC 2.1.3.15). Genes: accA (SAMN04487942_2332, A0A1H8NKC6), accD (SAMN04487942_3048, A0A1H8QMF9)
  N(6)-carboxybiotinyl-L-lysyl-[protein] + acetyl-CoA = N(6)-biotinyl-L-lysyl-[protein] + malonyl-CoA [RHEA:54728]

Not placed at a step:
Other members. Genes: SAMN04487942_1255 (A0A1H8KN67)
